MX1: predicted functional interactions
Reactome functional interaction network. Organism: Homo sapiens.

- MX1 has a predicted functional interaction (classifier score) with DAXX (0.89), IFIH1 (0.89), ISG15 (0.94), LGALS3BP (0.88), OASL (0.90), RIGI (0.92).